D-Amino acid metabolism - Helicobacter hepaticus
KEGG pathway hhe00470
Organism: Helicobacter hepaticus (Prokaryotes > Bacteria > Campylobacterota > Helicobacter)
Projected from a reference pathway through KEGG orthologs, so not all of it need apply to this organism.
Class: Metabolism > Metabolism of other amino acids

[Reactions]
* L-Arginine <=> D-Arginine (R00567, EC 5.1.1.10). Catalysed by amino-acid racemase: alr (HH_0466).
* L-Alanine <=> D-Alanine (R00401, EC 5.1.1.1). Catalysed by alanine racemase: HH_1516.
* D-Alanine => D-Alanyl-D-alanine. ATP + 2 D-Alanine <=> ADP + Orthophosphate + D-Alanyl-D-alanine (R01150, EC 6.3.2.4). Catalysed by D-alanine-D-alanine ligase: ddl (HH_0131).
* L-Aspartate <=> D-Aspartate (R00491, EC 5.1.1.13). Catalysed by aspartate racemase: ygeA (HH_0075).
* L-Glutamine <=> D-Glutamine (R00579, EC 5.1.1.10). Catalysed by amino-acid racemase: alr.
* D-Glutamine => D-Glutamate. D-Glutamine + H2O <=> D-Glutamate + Ammonia (R01579, EC 3.5.1.2). Catalysed by phosphoribosylformylglycinamidine synthase subunit PurQ / glutaminase: purQ (HH_1621).
* D-Glutamate => UDP-N-acetylmuramoyl-L-alanyl-D-glutamate. ATP + UDP-N-acetylmuramoyl-L-alanine + D-Glutamate <=> ADP + Orthophosphate + UDP-N-acetylmuramoyl-L-alanyl-D-glutamate (R02783, EC 6.3.2.9). Catalysed by UDP-N-acetylmuramoylalanine--D-glutamate ligase: murD (HH_1167).
* L-Glutamate <=> D-Glutamate (R00260, EC 5.1.1.3). Catalysed by glutamate racemase: murI (HH_0024).
* L-Serine <=> D-Serine (R00589, EC 5.1.1.10). Catalysed by amino-acid racemase: alr.
* L-Ornithine <=> D-Ornithine (R00672, EC 5.1.1.10). Catalysed by amino-acid racemase: alr.
* L-Cysteine <=> D-Cysteine (R00903, EC 5.1.1.10). Catalysed by amino-acid racemase: alr.
* LL-2,6-Diaminoheptanedioate <=> meso-2,6-Diaminoheptanedioate (R02735, EC 5.1.1.7). Catalysed by diaminopimelate epimerase: dapF (HH_1701).
* meso-2,6-Diaminoheptanedioate => L-Lysine. meso-2,6-Diaminoheptanedioate <=> L-Lysine + CO2 (R00451, EC 4.1.1.20). Catalysed by diaminopimelate decarboxylase: lysA (HH_1507).
* L-Lysine <=> D-Lysine (R00460, EC 5.1.1.10). Catalysed by amino-acid racemase: alr.
